# Viral life cycle - HIV-1 - Citrobacter amalonaticus Y19
KEGG pathway cama03250
Organism: Citrobacter amalonaticus Y19 (Prokaryotes > Bacteria > Enterobacteria > Citrobacter)
Genes are placed on KEGG's reference pathway by orthology. The organism may not use every step.
Class: Genetic Information Processing > Information processing in viruses

Genes:
* F384_18360: peptidylprolyl isomerase [K03767; EC 5.2.1.8]
